Organism: Scytonema hofmannii PCC 7110. Proteins placed by automatic annotation (unreviewed entries).

Member: apolipoprotein N-acyltransferase (EC 2.3.1.269). Genes: lnt (WA1_44485, A0A139WYL9)
  N-terminal S-1,2-diacyl-sn-glyceryl-L-cysteinyl-[lipoprotein] + a glycerophospholipid = N-acyl-S-1,2-diacyl-sn-glyceryl-L-cysteinyl-[lipoprotein] + a 2-acyl-sn-glycero-3-phospholipid + H(+) [RHEA:48228]

Pathway: lipoprotein biosynthesis (N-acyl transfer) (protein modification) in Scytonema hofmannii PCC 7110.
